One subsystem of KBase model GCF_001314225.1, a genome-scale metabolic model of Microbacterium sp. No. 7: 11 reactions and 7 genes.
The model file names no subsystems; reactions are grouped by the subsystem or pathway that their identifiers have in BiGG, VMH, KEGG or MetaCyc, so a group may be only a fragment of its pathway.

reaction | equation | compartment | EC | gene rule | PMID
CoA:apo-[acyl-carrier-protein] pantetheinephosphotransferase | CoA + apo-ACP ⇌ Adenosine 3-5-bisphosphate + ACP | cytosol | 2.7.8.-, 2.7.8.7 | AOA12_RS03970 | -
ATP:pantothenate 4'-phosphotransferase | ATP + PAN ⇌ ADP + H+ + 4-phosphopantothenate | cytosol | 2.7.1.33 | AOA12_RS03960 | -
(R)-4'-Phosphopantothenate:L-cysteine ligase | CTP + L-Cysteine + 4-phosphopantothenate → PPi + CMP + 2 H+ + (R)-4'-Phosphopantothenoyl-L-cysteine | cytosol | 6.3.2.5 | AOA12_RS17230 | -
N-[(R)-4'-Phosphopantothenoyl]-L-cysteine carboxy-lyase | H+ + (R)-4'-Phosphopantothenoyl-L-cysteine → CO2 + Phosphopantetheine | cytosol | 4.1.1.36 | AOA12_RS17230 | -
ATP:pantetheine-4'-phosphate adenylyltransferase | ATP + Phosphopantetheine ⇌ PPi + Dephospho-CoA | cytosol | 2.7.7.3 | AOA12_RS09285 | -
ATP:dephospho-CoA 3'-phosphotransferase | ATP + Dephospho-CoA → ADP + CoA + H+ | cytosol | 2.7.1.24 | AOA12_RS12805 | -
(R)-4'-Phosphopantothenate:L-cysteine ligase | ATP + L-Cysteine + 4-phosphopantothenate → PPi + AMP + 2 H+ + (R)-4'-Phosphopantothenoyl-L-cysteine | cytosol | 6.3.2.5, 6.3.2.51 | AOA12_RS17230 | -
(R)-Pantoate:NADP+ 2-oxidoreductase | NADP + Pantoate ⇌ NADPH + H+ + 2-Dehydropantoate | cytosol | 1.1.1.169 | AOA12_RS08935 | -
2,3-Dihydroxy-3-methylbutanoate:NADP+ oxidoreductase (isomerizing) | NADPH + H+ + ALCTT ⇌ NADP + 2,3-Dihydroxy-isovalerate | cytosol | 1.1.1.86 | AOA12_RS08935 | -
2,3-Dihydroxy-3-methylbutanoate hydro-lyase | 2,3-Dihydroxy-isovalerate → H2O + 3-Methyl-2-oxobutanoate | cytosol | 4.2.1.9 | AOA12_RS08920 | -
5,10-Methylenetetrahydrofolate:3-methyl-2-oxobutanoate hydroxymethyltransferase | H2O + 3-Methyl-2-oxobutanoate + 5-10-Methylenetetrahydrofolate → Tetrahydrofolate + 2-Dehydropantoate | cytosol | 2.1.2.11 | - | -

Subsystem: Pantothenate and CoA biosynthesis